Cellular respiration > oxidative phosphorylation > ATP synthase complex > peripheral MF1 subcomplex > subunit beta
Miscanthus sinensis, MapMan bin assignment (PLAZA 5.0)

Identifier: 2.4.6.2.2
Parent bin: Cellular respiration > oxidative phosphorylation > ATP synthase complex > peripheral MF1 subcomplex

Genes assigned to this bin (4):
- Misin06G224200
- Misin17G232500
- Misin05G212100
- Misin16G236000
